Nitrate reduction (assimilation) in Buttiauxella brennerae ATCC 51605

Class: Nitrogen metabolism. Proteins placed by automatic annotation (unreviewed entries).

Other members. Genes: M975_3444 (A0A1B7IIS0), M975_1247 (A0A1B7ISL2)
